# Lipid metabolism > sphingolipid biosynthesis > ceramide glucosyltransferase (GCS)

Organism: Miscanthus sinensis
Source: MapMan bin assignment (PLAZA 5.0)

Genes assigned to this bin (2):
- Misin05G370400
- Misin06G362500

Identifier: 5.4.12
Parent bin: Lipid metabolism > sphingolipid biosynthesis
